Phospholipid metabolism in Lactococcus termiticola

Class: Lipid metabolism. Proteins placed by automatic annotation (unreviewed entries).

Member: acyl phosphate:glycerol-3-phosphate acyltransferase (EC 2.3.1.275). Genes: plsY (NtB2_01316, A0A2R5HK85)
  an acyl phosphate + sn-glycerol 3-phosphate = a 1-acyl-sn-glycero-3-phosphate + phosphate [RHEA:34075]
Member: phosphate acyltransferase (EC 2.3.1.274). Genes: plsX (NtB2_00981, A0A2R5HG75)
  a fatty acyl-[ACP] + phosphate = an acyl phosphate + holo-[ACP] [RHEA:42292]
